Pathway: Carbapenem biosynthesis - Oxalobacter formigenes
KEGG pathway ofo00332
Organism: Oxalobacter formigenes (Prokaryotes > Bacteria > Betaproteobacteria > Oxalobacter)
The steps and any description are KEGG's general ones. This genome's genes are matched to them by orthology.
Class: Metabolism > Biosynthesis of other secondary metabolites

Carbapenems are broad-spectrum beta-lactam antibiotics, which are often considered as the antibiotics of last resort. A naturally occurring carbapenem, thienamycin, was first discovered in Streptomyces cattleya. This diagram shows how a simple carbapenem, carbapenem-3-carboxylate, is synthesized from malonyl-CoA and pyrroline-5-carboxylate. For structurally complex carbapenems, such as thienamycin, olivanic acid, epi-thienamycin and carbapenems of the OA-6129 group, uncertainty remains about the mechanism and timing for the inversion of the C-5 carbapenam bridgehead, the desaturation of the C-2/C-3 bond and the attachment of the C-2 and C-6 side chains.

## Reactions
* L-Glutamate => L-Glutamyl 5-phosphate. ATP + L-Glutamate <=> ADP + L-Glutamyl 5-phosphate (R00239, EC 2.7.2.11). Catalysed by glutamate 5-kinase: proB (BRW83_0566).
* L-Glutamyl 5-phosphate => L-Glutamate 5-semialdehyde. L-Glutamate 5-semialdehyde + Orthophosphate + NADP+ <=> L-Glutamyl 5-phosphate + NADPH + H+ (R03313, EC 1.2.1.41). Catalysed by glutamate-5-semialdehyde dehydrogenase: proA (BRW83_0107).
